Organism: Marinobacterium mangrovicola. Proteins placed by automatic annotation (unreviewed entries).

Member: phosphatidylglycerol--prolipoprotein diacylglyceryl transferase (EC 2.5.1.145). Genes: lgt (CLV83_2966, A0A4R1GDS5)
  L-cysteinyl-[prolipoprotein] + a 1,2-diacyl-sn-glycero-3-phospho-(1'-sn-glycerol) = an S-1,2-diacyl-sn-glyceryl-L-cysteinyl-[prolipoprotein] + sn-glycerol 1-phosphate + H(+) [RHEA:56712]

Pathway: lipoprotein biosynthesis (diacylglyceryl transfer) (protein modification) in Marinobacterium mangrovicola.
